Organism: Sphaerosporella brunnea. Proteins placed by automatic annotation (unreviewed entries).

Sub-pathway: L-glutamate 5-semialdehyde from L-glutamate
Step 2 of 2: glutamate-5-semialdehyde dehydrogenase (EC 1.2.1.41). Genes: FN846DRAFT_96494 (A0A5J5EST1)
  L-glutamate 5-semialdehyde + phosphate + NADP(+) = L-glutamyl 5-phosphate + NADPH + H(+) [RHEA:19541]

Sub-pathway: L-glutamate 5-semialdehyde from L-ornithine
Step 1 of 1: ornithine aminotransferase (EC 2.6.1.13). Genes: FN846DRAFT_949034 (A0A5J5EWT4)
  a 2-oxocarboxylate + L-ornithine = L-glutamate 5-semialdehyde + an L-alpha-amino acid [RHEA:13877]

Sub-pathway: L-proline from L-glutamate 5-semialdehyde
Step 1 of 1: pyrroline-5-carboxylate reductase (EC 1.5.1.2). Genes: FN846DRAFT_109935 (A0A5J5ERI1)
  L-proline + NADP(+) = (S)-1-pyrroline-5-carboxylate + NADPH + 2 H(+) [RHEA:14109]

Pathway: L-proline biosynthesis (amino-acid biosynthesis) in Sphaerosporella brunnea.
